EMBL GEMs Chryseobacterium polytrichastri DSM 26899, a genome-scale metabolic model of Chryseobacterium polytrichastri DSM 26899: subsystems with one or two reactions
The model file names no subsystems; reactions are grouped by the subsystem or pathway that their identifiers have in BiGG, VMH, KEGG or MetaCyc, so a group may be only a fragment of its pathway.

Ubiquinone and other terpenoid-quinone biosynthesis
1. 2 succinyl 6 hydroxy 2 4 cyclohexadiene 1 carboxylate synthase, EC 2.2.1.9, 2.5.1.64, 4.1.1.71
   2-Oxoglutarate + H+ + Isochorismate => 2-Succinyl-6-hydroxy-2,4-cyclohexadiene-1-carboxylate + CO2 + Pyruvate  (cytosol)
   Genes: WP_073292913.1

Benzoate degradation
1. 3-oxoadipyl-CoA thiolase, EC 2.3.1.174
   CoA + 3-Oxoadipyl-CoA => Acetyl-CoA + Succinyl-CoA  (cytosol)
   Genes: WP_073296316.1

Urea cycle and metabolism of amino groups
1. 4-Aminobutyraldehyde:NAD+ oxidoreductase, EC 1.2.1.3
   4-Aminobutanal + H2O + NADP+ => 4-Aminobutanoate + 2 H+ + NADPH  (cytosol)
   Genes: WP_073294800.1

Aminosugars metabolism
1. Phosphoacetylglucosamine mutase, EC 5.4.2.3
   N-Acetyl-D-glucosamine 6-phosphate <=> N-Acetyl-D-glucosamine 1-phosphate  (cytosol)

Carbohydrate Metabolism
1. Acetolactate decarboxylase, EC 4.1.1.5
   (S)-2-Acetolactate + H+ => CO2 + R Acetoin  (cytosol)

Propanoate metabolism
1. Acetyl-CoA synthase (propionate), EC 6.2.1.17
   ATP + CoA + Propionate (n-C3:0) => AMP + Propanoyl-CoA + Diphosphate  (cytosol)
   Genes: WP_073290489.1

Nucleotides and nucleic acids
1. Deoxycytidine kinase, EC 2.7.1.145, 2.7.1.213, 2.7.1.74
   ATP + Deoxycytidine => ADP + DCMP + H+  (cytosol)
   Genes: WP_073293066.1

Nucleotides
1. Adenylate kinase (d form)
   DAMP + DATP <=> 2 DADP  (cytosol)
   Genes: WP_073296193.1
2. Sulfate adenylyltransferase, EC 2.7.7.4
   ATP + H+ + Sulfate => Adenosine 5'-phosphosulfate + Diphosphate  (cytosol)
   Genes: WP_073295722.1 and WP_073295725.1

Coenzymes and prosthetic groups
1. 4 amino 5 hydroxymethyl 2 methylpyrimidine synthetase
   5-amino-1-(5-phospho-D-ribosyl)imidazole + H2O => 4-Amino-5-hydroxymethyl-2-methylpyrimidine + Glycolaldehyde + 0.5 O2 + Phosphate  (cytosol)
   Genes: WP_073292763.1

IMP Biosynthesis
1. Phosphoribosylaminoimidazole carboxylase, EC 4.1.1.21
   5-amino-1-(5-phospho-D-ribosyl)imidazole + CO2 <=> 5-amino-1-(5-phospho-D-ribosyl)imidazole-4-carboxylate + H+  (cytosol)
   Genes: WP_073294231.1 and WP_073294245.1

TCA cycle
1. Pyruvate dehydrogenase (dihydrolipoamide dehydrogenase) reversible, EC 1.8.1.4
   NAD+ + Dihydrolipoamide => H+ + NADH + Lipoamide  (cytosol)
   Genes: WP_054509254.1
2. Oxoglutarate dehydrogenase (lipoamide), EC 1.2.4.2
   2-Oxoglutarate + H+ + Lipoamide <=> CO2 + S Succinyldihydrolipoamide  (cytosol)
   Genes: WP_073293886.1

Glycerolipid metabolism
1. Alcohol dehydrogenase  glycerol  NADP, EC 1.1.1.72
   D-Glyceraldehyde + H+ + NADPH => Glycerol + NADP+  (cytosol)
   Genes: WP_073290012.1
2. D-Glyceraldehyde dehydrogenase, EC 1.2.1.3
   D-Glyceraldehyde + H2O + NAD+ => (R)-Glycerate + 2 H+ + NADH  (cytosol)
   Genes: WP_073293897.1 or WP_073294800.1

Redox Metabolism
1. Peroxidase (multiple substrates), EC 1.11.1.7
   Hydrogen peroxide + Methanol => Formaldehyde + 2 H2O  (cytosol)
   Genes: WP_073292308.1
2. Aldehyde dehydrogenase  formaldehyde  NAD, EC 1.2.1.46
   Formaldehyde + H2O + NAD+ => Formate + 2 H+ + NADH  (cytosol)
   Genes: WP_073291399.1

Tryptophan metabolism
1. Aldehyde dehydrogenase (indole-3-acetaldehyde, NAD), EC 1.2.1.3
   H2O + NAD+ + Indole 3 acetaldehyde => 2 H+ + NADH + Indole 3 acetate  (cytosol)
   Genes: WP_073293897.1
2. Tryptophan transaminase, EC 2.6.1.27
   2-Oxoglutarate + L-Tryptophan <=> L-Glutamate + Indolepyruvate  (cytosol)
   Genes: WP_073289979.1 or WP_073290088.1

Purine metabolism
1. Allantoin transport in via proton symport
   Allantoin [extracellular space] + H+ [extracellular space] <=> Allantoin [cytosol] + H+ [cytosol]
2. Deoxyadenosine kinase, EC 2.7.1.76
   ATP + Deoxyadenosine => ADP + DAMP + H+  (cytosol)
   Genes: WP_073293066.1

Starch metabolism
1. Amylose hydrolysis by alpha-1,4-amylase
   199 H2O + Amylose (n=300 repeat units, alpha-1,4-glc) => 100 D-Glucose + 100 Maltose  (extracellular space)
   Genes: WP_073294764.1

Phenylalanine, tyrosine and tryptophan biosynthesis
1. Anthranilate synthase 2, EC 4.1.3.27
   Chorismate + Ammonium => Anthranilate + H+ + H2O + Pyruvate  (cytosol)
   Genes: WP_073290222.1 and WP_073290224.1

Carbohydrates and related molecules
1. Arabinose reductase, EC 1.1.1.2, 1.1.1.21
   L-Arabinose + H+ + NADPH <=> NADP+ + L Arabinitol  (cytosol)
   Genes: WP_073290010.1 or WP_073291000.1
2. FORAMD, EC 3.5.1.49
   H2O + Formamide => Formate + Ammonium  (cytosol)

Urea cycle/amino group metabolism
1. Arginase, EC 3.5.3.1
   L-Arginine + H2O => Ornithine + Urea  (cytosol)
   Genes: WP_073297858.1

Respiratory chain
1. BC10 new
   2 H+ [cytosol] + 2 Ferricytochrome c-553 [cytosol] + Menaquinol 6 [cytosol] => 4 H+ [extracellular space] + Menaquinone 6 [cytosol] + 2 Ferrocytochrome c-553 [cytosol]
2. NADPHQR
   H+ + NADPH + Menaquinone 6 => NADP+ + Menaquinol 6  (cytosol)
   Genes: WP_073291010.1

Starch and sucrose metabolism
1. Beta-glucosidase, EC 3.2.1.74
   H2O + Cellobiose => 2 D-Glucose  (cytosol)
   Genes: WP_073290057.1 or WP_073291794.1
2. Alpha,alpha-trehalase, EC 3.2.1.28
   H2O + Trehalose => 2 D-Glucose  (extracellular space)
   Genes: WP_073294934.1

ROS Detoxification
1. CCP, EC 1.11.1.5
   2 H+ + Hydrogen peroxide + 2 Ferrocytochrome c-553 => 2 H2O + 2 Ferricytochrome c-553  (cytosol)
   Genes: WP_073295029.1

cyanophycin metabolism
1. Cyanophycinase
   2 H2O + Cyanophycin (multi-Larginyl-poli [L--aspartic acid]) polimer (n+2) => L-Arginine + L-Aspartate + Cyanophycin (multi-Larginyl-poli [L--aspartic acid]) polimer (n)  (cytosol)
   Genes: WP_054510008.1
2. Cyanophycin sinthetase
   L-Arginine + L-Aspartate + 2 ATP + Cyanophycin (multi-Larginyl-poli [L--aspartic acid]) polimer (n) => 2 ADP + 2 H+ + 2 Phosphate + Cyanophycin (multi-Larginyl-poli [L--aspartic acid]) polimer (n+2)  (cytosol)
   Genes: WP_073297921.1

Folate biosynthesis
1. Dihydroneopterin aldolase
   Dihydroneopterin => Glycolaldehyde + 2 Amino 4 hydroxy 6 hydroxymethyl 7 8 dihydropteridine  (cytosol)
   Genes: WP_073294890.1
2. Dihydropteroate synthase
   4-Aminobenzoate + 2 Amino 4 hydroxy 6 hydroxymethyl 7 8 dihydropteridine => Dihydropteroate + H2O  (cytosol)
   Genes: WP_073294999.1

Phenylacetyl-CoA pathway
1. 1,2-Dihydroxy-1,2-dihydrophenylacetyl-CoA Hydratase/Isomerase/Ketothiolase complex
   CoA + 2 H2O + 1,2-Dihydroxy-1,2-dihydrophenylacetyl-CoA => (3S)-3-Hydroxyadipyl-CoA + Acetyl-CoA + H+ + H2  (cytosol)
   Genes: WP_073296302.1 and WP_073296316.1 and WP_073296328.1

Polyprenyl Metabolism
1. Decaprenyl synthase, EC 2.5.1.91
   Farnesyl diphosphate + 7 Isopentenyl diphosphate => 7 Diphosphate + All trans Decaprenyl diphosphate  (cytosol)
   Genes: WP_073297627.1
2. Undecaprenyl-diphosphate synthase
   Isopentenyl diphosphate + All trans Decaprenyl diphosphate => Diphosphate + Undecaprenyl diphosphate  (cytosol)
   Genes: WP_073297627.1

Glycine, serine and threonine metabolism
1. Glycine-cleavage complex, EC 1.4.4.2
   Glycine + H+ + Lipoylprotein => CO2 + S Aminomethyldihydrolipoylprotein  (cytosol)
2. Dihydrolipoamide dehydrogenase
   NAD+ + Dihydrolipoyl carrier protein LarG => H+ + NADH + Lipoyl carrier protein LarG  (cytosol)

One carbon pool by folate
1. Glycine cleavage complex, EC 2.1.2.10
   5,6,7,8-Tetrahydrofolate + S Aminomethyldihydrolipoylprotein => 5,10-Methylenetetrahydrofolate + Ammonium + Dihydrolipolprotein  (cytosol)
   Genes: WP_073290277.1 or (WP_073290277.1 and WP_073297382.1)

Galactose metabolism
1. Beta-glucuronidase (tryptophanyl)
   H2O + Tryptophanyl-beta-D-glucuronide => D-Glucuronate + H+ + L-Tryptophan  (cytosol)
2. Glucuronosyltransferase (tryptophanyl)
   L-Tryptophan + UDP-D-glucuronate <=> UDP + Tryptophanyl-beta-D-glucuronide  (cytosol)

Glucan Metabolism
1. Glucan hydrolysis by beta-1,4- and beta-1,3 glucosidase
   3 H2O + Beta-1,3/1,4-glucan (Barley, n=4, Glc beta1->3,4 Glc) => 4 D-Glucose  (cytosol)
   Genes: WP_073290057.1 or WP_073291794.1 or WP_083547299.1
2. Glucan hydrolysis by beta-1,4- and beta-1,3 glucosidase
   5 H2O + Beta-1,3/1,4-glucan (Barley, n=6, Glc beta1->3,4 Glc) => 6 D-Glucose  (cytosol)
   Genes: WP_073290057.1 or WP_073291794.1 or WP_083547299.1

Glyoxylate and dicarboxylate metabolism
1. Glyoxylate oxidase
   Glyoxylate + H2O + NAD+ => 2 H+ + NADH + Oxalate  (cytosol)
   Genes: WP_073294800.1
2. Serine-glyoxilate aminotransferase, EC 2.6.1.45
   Glyoxylate + L-Serine <=> Glycine + Hydroxypyruvate  (cytosol)

Glycogen Metabolism
1. Glycogen hydrolysis by samylases
   1124 H2O + Glycogen (n=1500 repeat units) (glc alpha 1,4/6 glc) => 750 D-Glucose + 375 Maltose  (extracellular space)
   Genes: WP_073294764.1

Calvin cycle/Pentose phosphate pathway
1. Glyoxalase I; Ni-dependent, EC 4.4.1.5
   (R)-S-Lactoylglutathione <=> Reduced glutathione + Methylglyoxal  (cytosol)

Glutathione metabolism
1. Glutathione peridoxase, EC 1.11.1.9
   2 Reduced glutathione + Hydrogen peroxide => Oxidized glutathione + 2 H2O  (cytosol)
   Genes: WP_073294113.1
2. 5-Oxoproline amidohydrolase (ATP-hydrolysing) (ir), EC 3.5.2.9
   ATP + 2 H2O + 5-Oxoproline => ADP + L-Glutamate + H+ + Phosphate  (cytosol)

Other Amino Acid Metabolism
1. G glutamyltransferase, EC 2.3.2.2
   L-Alanine + Reduced glutathione => Cys-Gly + 5 L Glutamyl L alanine  (cytosol)
   Genes: WP_073290249.1

Terpenoid backbone biosynthesis
1. Hydroxymethylglutaryl-CoA lyase, EC 4.1.3.4
   Hydroxymethylglutaryl CoA => Acetoacetate + Acetyl-CoA  (cytosol)
   Genes: WP_073293608.1

Fatty acid elongation
1. B-ketoacyl synthetase (palmitate, n-C16:0), EC 2.3.1.85
   Acetyl-CoA + 20 H+ + 7 Malonyl-CoA + 14 NADPH => 7 CO2 + 8 CoA + 6 H2O + Hexadecanoate (n-C16:0) + 14 NADP+  (cytosol)
   Genes: WP_073292416.1 and WP_073293039.1

Anaplerotic Pathway
1. Lactate dehydrogenase
   Menaquinol 8 + 2 Pyruvate + Dihydrolipoyl carrier protein LarG <=> 2 D-Lactate + Menaquinone 8 + Lipoyl carrier protein LarG  (cytosol)

Laminarine Metabolism
1. Laminaribiase
   H2O + Laminaribiose => 2 D-Glucose  (cytosol)
   Genes: WP_073290057.1 or WP_073291794.1
2. Laminarinase (extracellular)
   14 H2O + Laminarin (n=30 repeat units, beta -1,3 glc) => 15 Laminaribiose  (extracellular space)
   Genes: WP_083547299.1

Fructose and mannose metabolism
1. Mannose 1 phosphate guanylyltransferase, EC 2.7.7.13
   GTP + H+ + D-Mannose 1-phosphate => GDP-D-mannose + Diphosphate  (cytosol)
   Genes: WP_073292459.1
2. D sorbitol dehydrogenase  D fructose producing, EC 1.1.1.15
   NAD+ + D-Sorbitol => D-Fructose + H+ + NADH  (cytosol)

1 2 Propanediol Catabolism
1. Methylmalonate-semialdehyde dehydrogenase (propanol), EC 1.2.1.87
   CoA + NAD+ + Propanal <=> H+ + NADH + Propanoyl-CoA  (cytosol)

Nicotinate and nicotinamide metabolism
1. NAPRTase, EC 2.4.2.11
   H+ + Nicotinate + 5-Phospho-alpha-D-ribose 1-diphosphate => Nicotinate D-ribonucleotide + Diphosphate  (cytosol)
   Genes: WP_073297001.1

Other
1. Ammomnium proton dissociation
   H+ + Ammonia <=> Ammonium  (cytosol)
   Genes: none (spontaneous)

Biomass and maintenance functions
1. Nucleoside-triphosphatase (ATP), EC 3.6.4.9
   ATP + H2O => ADP + H+ + Phosphate  (cytosol)
   Genes: WP_073292445.1 or WP_073292642.1 or WP_073292869.1
2. ATP maintenance requirement, EC 3.6.1.15, 3.6.1.3, 3.6.1.5
   ATP + H2O => ADP + H+ + Phosphate  (cytosol)
   Genes: none (spontaneous)

Nitrite metabolism
1. NTRARz
   Nitrate + Reduced thioredoxin => H2O + Nitrite + Oxidized thioredoxin  (cytosol)
   Genes: WP_073296915.1

Photorespiration/Glyoxylate Degredation
1. Oxalate decarboxylase, EC 4.1.1.2
   H+ + Oxalate => CO2 + Formate  (cytosol)
   Genes: WP_073296771.1

Phenylalanine metabolism
1. Phenylacetyl-CoA oxygenase/reductase
   H2 + O2 + Phenylacetyl-CoA => 1,2-Dihydroxy-1,2-dihydrophenylacetyl-CoA  (cytosol)
   Genes: (WP_039364405.1 and WP_073289821.1 and WP_073296292.1 and WP_073296295.1 and WP_073296299.1) or (WP_039364405.1 and WP_073296290.1 and WP_073296292.1 and WP_073296295.1 and WP_073296299.1)

Respiration
1. Polyphosphate kinase
   ATP + Diphosphate => ADP + Inorganic triphosphate  (cytosol)
   Genes: WP_073291596.1 or WP_073292862.1
2. Polyphosphate kinase
   ATP + Phosphate => ADP + Diphosphate  (cytosol)
   Genes: WP_073291596.1 or WP_073292862.1

Vitamin B6 metabolism
1. Pyridoxine oxidase, EC 1.4.3.5
   O2 + Pyridoxine => Hydrogen peroxide + Pyridoxal  (cytosol)
   Genes: WP_073291690.1

Pyridoxine Metabolism
1. Pyridoxal oxidase, EC 1.4.3.5
   2 Hydrogen peroxide + Pyridoxamine => 2 H2O + Ammonium + 0.5 O2 + Pyridoxal  (cytosol)
   Genes: WP_073291690.1

Pentose and glucuronate interconversions
1. Ribitol transport in via proton symporter
   H+ [extracellular space] + Ribitol [extracellular space] => H+ [cytosol] + Ribitol [cytosol]
2. Ribitol dehydrogenase, EC 1.1.1.56
   NAD+ + Ribitol <=> H+ + NADH + D-Ribulose  (cytosol)
   Genes: WP_073292151.1 or WP_073294011.1

Secondary transporters
1. D sorbitol transport in via proton symport
   H+ [extracellular space] + D-Sorbitol [extracellular space] => H+ [cytosol] + D-Sorbitol [cytosol]
   Genes: WP_073295584.1

Lipopolysaccharide biosynthesis
1. DTDP-4-dehydrorhamnose reductase, EC 1.1.1.133
   DTDP-L-rhamnose + NADP+ <=> DTDP-4-dehydro-6-deoxy-L-mannose + H+ + NADPH  (cytosol)
   Genes: WP_073297631.1

Cofactor and Prosthetic Group Metabolism
1. Hydrogen peroxide reductase (thioredoxin), EC 1.11.1.16
   Hydrogen peroxide + Reduced thioredoxin => 2 H2O + Oxidized thioredoxin  (cytosol)
   Genes: (WP_073291951.1 and WP_083547309.1) or (WP_073293536.1 and WP_073296133.1) or (WP_073293536.1 and WP_073296530.1)

Aromatic Compounds Degradation, Toluene Pathway
1. Toluene monooxygenase  pWW0, EC 1.14.13, 1.14.13.
   H+ + NADH + O2 + Toluene => H2O + NAD+ + Benzyl alcohol  (cytosol)